AGORA2 Ruminococcus bromii ATCC 27255: Pyruvate metabolism
Organism: Ruminococcus bromii ATCC 27255
13 reactions and 12 genes.

1. acetaldehyde dehydrogenase (acetylating), EC 1.2.1.10
   Acetaldehyde + Coenzyme A + Nicotinamide adenine dinucleotide <-> Acetyl-CoA + proton + Nicotinamide adenine dinucleotide - reduced  (cytosol)
   Genes: RBATCC27255_RS09575

2. Acetyl-CoA:carbon-dioxide ligase (ADP-forming), EC 6.4.1.2
   Acetyl-CoA + Carboxybiotin-carboxyl-carrier protein -> Holocarboxylase (biotin covalent bound to Lys residue of apoC) + Malonyl-CoA  (cytosol)
   Genes: (RBATCC27255_RS03995 or RBATCC27255_RS09955) and (RBATCC27255_RS09955 or RBATCC27255_RS04000)

3. Pyruvate-flavodoxin oxidoreductase (EC 1.2.7.-), EC 1.2.7.1
   Acetyl-CoA + Carbon dioxide + Reduced ferredoxin <-> Coenzyme A + Oxidized ferredoxin + proton + Pyruvate  (cytosol)
   Genes: RBATCC27255_RS09630

4. pyruvate formate lyase, EC 2.3.1.54
   Coenzyme A + Pyruvate -> Acetyl-CoA + Formate  (cytosol)
   Genes: RBATCC27255_RS03060 or RBATCC27255_RS03055

5. phosphotransacetylase, EC 2.3.1.8
   Acetyl-CoA + hydrogenphosphate <-> Acetyl phosphate + Coenzyme A  (cytosol)

6. acetate kinase, EC 2.7.2.1
   Acetate + ATP <-> Acetyl phosphate + ADP  (cytosol)
   Genes: RBATCC27255_RS09560

7. alcohol dehydrogenase (glycerol), EC 1.1.1.1
   D-Glyceraldehyde + proton + Nicotinamide adenine dinucleotide - reduced <-> Glycerol + Nicotinamide adenine dinucleotide  (cytosol)
   Genes: RBATCC27255_RS09575

8. Hydroxyacylglutathione Hydrolase, EC 3.1.2.6
   Water + (R)-S-lactoylglutathionate(1-) -> Reduced glutathione + proton + D-lactate  (cytosol)
   Genes: RBATCC27255_RS08330

9. L-Lactate dehydrogenase, irreversible
   2 Ferricytochrome c + L-lactate -> 2 Ferrocytochrome C + 2 proton + Pyruvate  (cytosol)
   Genes: RBATCC27255_RS01385

10. L-Lactate dehydrogenase (ubiquinone), EC 1.1.2.3
   L-lactate + Ubiquinone-8 -> Pyruvate + Ubiquinol-8  (cytosol)
   Genes: RBATCC27255_RS01385

11. L-Lactate dehydrogenase (menaquinone), EC 1.1.2.3
   L-lactate + Menaquinone 8 -> Menaquinol 8 + Pyruvate  (cytosol)
   Genes: RBATCC27255_RS01385

12. Malic Enzyme (NADP), EC 1.1.1.40
   L-malate + Nicotinamide adenine dinucleotide phosphate -> Carbon dioxide + Nicotinamide adenine dinucleotide phosphate - reduced + Pyruvate  (cytosol)
   Genes: RBATCC27255_RS02250

13. Methylglyoxal Synthase, EC 4.2.3.3
   Dihydroxyacetone phosphate -> methylglyoxal + hydrogenphosphate  (cytosol)
   Genes: RBATCC27255_RS00895

Genes: RBATCC27255_RS09575, RBATCC27255_RS03995, RBATCC27255_RS09955, RBATCC27255_RS04000, RBATCC27255_RS09560, RBATCC27255_RS08330, RBATCC27255_RS01385, RBATCC27255_RS02250, RBATCC27255_RS00895, RBATCC27255_RS03060, RBATCC27255_RS03055, RBATCC27255_RS09630